EMBL GEMs Thaumasiovibrio subtropicus C4V358: Purine and Pyrimidine Biosynthesis
Organism: Thaumasiovibrio subtropicus C4V358
26 reactions and 28 genes.
The model file names no subsystems; reactions are grouped by the subsystem or pathway that their identifiers have in BiGG, VMH, KEGG or MetaCyc, so a group may be only a fragment of its pathway.

1. Phosphoribosylaminoimidazole carboxylase (mutase rxn), EC 5.4.99.18
   5-amino-1-(5-phospho-D-ribosyl)imidazole-4-carboxylate ⇌ 5-phosphoribosyl-5-carboxyaminoimidazole  (cytosol)
   Genes: WP_087023569.1

2. Aspartate carbamoyltransferase, EC 2.1.3.2
   L-Aspartate + Carbamoyl phosphate → N-Carbamoyl-L-aspartate + H+ + Phosphate  (cytosol)
   Genes: WP_087018847.1 or (WP_087018847.1 and WP_087018850.1)

3. Dihydroorotase, EC 3.5.2.3
   (S)-Dihydroorotate + H2O ⇌ N-Carbamoyl-L-aspartate + H+  (cytosol)
   Genes: WP_087017178.1 or WP_087017259.1 or WP_087022741.1

4. CTP synthase (glutamine), EC 6.3.4.2
   ATP + L-Glutamine + H2O + UTP → ADP + CTP + L-Glutamate + 2 H+ + Phosphate  (cytosol)
   Genes: WP_087023777.1

5. Dihydoorotic acid dehydrogenase (quinone8)
   (S)-Dihydroorotate + Ubiquinone-8 → Orotate + Ubiquinol-8  (cytosol)
   Genes: WP_087017434.1 or WP_087017694.1

6. Orotate phosphoribosyltransferase, EC 2.4.2.10
   Orotidine 5'-phosphate + Diphosphate ⇌ Orotate + 5-Phospho-alpha-D-ribose 1-diphosphate  (cytosol)
   Genes: WP_087023385.1

7. Glutamine phosphoribosyldiphosphate amidotransferase, EC 2.4.2.14
   L-Glutamine + H2O + 5-Phospho-alpha-D-ribose 1-diphosphate → L-Glutamate + Diphosphate + 5-Phospho-beta-D-ribosylamine  (cytosol)
   Genes: WP_087019935.1

8. Phosphoribosylglycinamide synthase, EC 6.3.4.13
   ATP + Glycine + 5-Phospho-beta-D-ribosylamine ⇌ ADP + N1-(5-Phospho-D-ribosyl)glycinamide + H+ + Phosphate  (cytosol)
   Genes: WP_087026736.1

9. Phosphoribosylglycinamide formyltransferase, EC 2.1.2.2
   10-Formyltetrahydrofolate + N1-(5-Phospho-D-ribosyl)glycinamide ⇌ N2-Formyl-N1-(5-phospho-D-ribosyl)glycinamide + H+ + 5,6,7,8-Tetrahydrofolate  (cytosol)
   Genes: WP_087019463.1

10. Phosphoribosylformylglycinamidine synthase, EC 6.3.5.3
   ATP + N2-Formyl-N1-(5-phospho-D-ribosyl)glycinamide + L-Glutamine + H2O → ADP + 2-(Formamido)-N1-(5-phospho-D-ribosyl)acetamidine + L-Glutamate + H+ + Phosphate  (cytosol)
   Genes: WP_087024369.1

11. Phosphoribosylaminoimidazole synthase, EC 6.3.3.1
   ATP + 2-(Formamido)-N1-(5-phospho-D-ribosyl)acetamidine → ADP + 5-amino-1-(5-phospho-D-ribosyl)imidazole + 2 H+ + Phosphate  (cytosol)
   Genes: WP_087019460.1

12. Phosphoribosylaminoimidazole carboxylase, EC 6.3.4.18
   5-amino-1-(5-phospho-D-ribosyl)imidazole + ATP + Bicarbonate → 5-phosphoribosyl-5-carboxyaminoimidazole + ADP + H+ + Phosphate  (cytosol)
   Genes: WP_087023571.1

13. Phosphoribosylaminoimidazolecarboxamide formyltransferase, EC 2.1.2.3
   10-Formyltetrahydrofolate + 5-Amino-1-(5-Phospho-D-ribosyl)imidazole-4-carboxamide ⇌ 5-Formamido-1-(5-phospho-D-ribosyl)imidazole-4-carboxamide + 5,6,7,8-Tetrahydrofolate  (cytosol)
   Genes: WP_087026740.1

14. IMP cyclohydrolase, EC 3.5.4.10
   H2O + IMP ⇌ 5-Formamido-1-(5-phospho-D-ribosyl)imidazole-4-carboxamide  (cytosol)
   Genes: WP_087026740.1

15. GAR transformylase-T, EC 2.1.2.-
   ATP + Formate + N1-(5-Phospho-D-ribosyl)glycinamide → ADP + N2-Formyl-N1-(5-phospho-D-ribosyl)glycinamide + H+ + Phosphate  (cytosol)
   Genes: WP_087017729.1

16. Dihydroorotic acid (menaquinone-8)
   (S)-Dihydroorotate + Menaquinone 8 → Menaquinol 8 + Orotate  (cytosol)
   Genes: WP_087017434.1 or WP_087017694.1

17. Dihydoorotic acid dehydrogenase  irreversible, EC 1.3.99.11
   (S)-Dihydroorotate + O2 → Hydrogen peroxide + Orotate  (cytosol)
   Genes: WP_087017434.1

18. Orotidine-5'-phosphate decarboxylase, EC 4.1.1.23
   H+ + Orotidine 5'-phosphate → CO2 + UMP  (cytosol)
   Genes: WP_087017878.1

19. Phosphoribosylaminoimidazolesuccinocarboxamide synthase, EC 6.3.2.6
   5-amino-1-(5-phospho-D-ribosyl)imidazole-4-carboxylate + L-Aspartate + ATP → (S)-2-[5-Amino-1-(5-phospho-D-ribosyl)imidazole-4-carboxamido]succinate + ADP + H+ + Phosphate  (cytosol)
   Genes: WP_087023115.1

20. Adenylosuccinate lyase, EC 4.3.2.2
   (S)-2-[5-Amino-1-(5-phospho-D-ribosyl)imidazole-4-carboxamido]succinate ⇌ 5-Amino-1-(5-Phospho-D-ribosyl)imidazole-4-carboxamide + Fumarate  (cytosol)
   Genes: WP_087016176.1 or WP_087025131.1

21. Adenylsuccinate lyase, EC 4.3.2.2
   N6-(1,2-Dicarboxyethyl)-AMP ⇌ AMP + Fumarate  (cytosol)
   Genes: WP_087016176.1 or WP_087025131.1

22. Adenylosuccinate synthase, EC 6.3.4.4
   L-Aspartate + GTP + IMP → N6-(1,2-Dicarboxyethyl)-AMP + GDP + 2 H+ + Phosphate  (cytosol)
   Genes: WP_087024495.1

23. GMP reductase, EC 1.7.1.7
   GMP + 2 H+ + Nicotinamide adenine dinucleotide phosphate - reduced → IMP + Nicotinamide adenine dinucleotide phosphate + Ammonium  (cytosol)
   Genes: WP_087024908.1

24. IMP dehydrogenase, EC 1.1.1.205
   H2O + IMP + Nicotinamide adenine dinucleotide → H+ + Nicotinamide adenine dinucleotide - reduced + Xanthosine 5'-phosphate  (cytosol)
   Genes: WP_087022806.1 or WP_087022964.1

25. GMP synthase, EC 6.3.5.2
   ATP + Ammonium + Xanthosine 5'-phosphate → AMP + GMP + 2 H+ + Diphosphate  (cytosol)
   Genes: WP_087021075.1

26. GMP synthase, EC 6.3.5.2
   ATP + L-Glutamine + H2O + Xanthosine 5'-phosphate → AMP + L-Glutamate + GMP + 2 H+ + Diphosphate  (cytosol)
   Genes: WP_087021075.1 or WP_087022804.1

Genes: WP_087016176.1, WP_087025131.1, WP_087024495.1, WP_087026740.1, WP_087023571.1, WP_087023569.1, WP_087018847.1, WP_087018850.1, WP_087023777.1, WP_087017434.1, WP_087017694.1, WP_087017178.1, WP_087017259.1, WP_087022741.1, WP_087019463.1, WP_087017729.1, WP_087019935.1, WP_087024908.1, WP_087021075.1, WP_087022804.1, WP_087022806.1, WP_087022964.1, WP_087017878.1, WP_087023385.1, WP_087026736.1, WP_087019460.1, WP_087023115.1, WP_087024369.1